Chorismate biosynthesis in Legionella clemsonensis

Class: Metabolic intermediate biosynthesis. Proteins placed by automatic annotation (unreviewed entries).

Sub-pathway: chorismate from D-erythrose 4-phosphate and phosphoenolpyruvate
Step 2 of 7: 3-dehydroquinate synthase (EC 4.2.3.4). Genes: aroB (clem_04555, A0A222P0V0)
  7-phospho-2-dehydro-3-deoxy-D-arabino-heptonate = 3-dehydroquinate + phosphate [RHEA:21968]
Step 3 of 7: 3-dehydroquinate dehydratase (EC 4.2.1.10). Genes: aroQ (clem_12135, A0A222P562)
  3-dehydroquinate = 3-dehydroshikimate + H2O [RHEA:21096]
Step 4 of 7: shikimate dehydrogenase (NADP(+)) (EC 1.1.1.25). Genes: aroE (clem_01335, A0A222NZ14)
  shikimate + NADP(+) = 3-dehydroshikimate + NADPH + H(+) [RHEA:17737]
Step 5 of 7: shikimate kinase (EC 2.7.1.71). Genes: aroK (clem_04550, A0A222P0V8)
  shikimate + ATP = 3-phosphoshikimate + ADP + H(+) [RHEA:13121]
Step 6 of 7: 3-phosphoshikimate 1-carboxyvinyltransferase (EC 2.5.1.19). Genes: aroA (clem_05770, A0A222P1K7)
  3-phosphoshikimate + phosphoenolpyruvate = 5-O-(1-carboxyvinyl)-3-phosphoshikimate + phosphate [RHEA:21256]
Step 7 of 7: chorismate synthase (EC 4.2.3.5). Genes: aroC (clem_11300, A0A222P4Q9)
  5-O-(1-carboxyvinyl)-3-phosphoshikimate = chorismate + phosphate [RHEA:21020]
